A KEGG organism pathway
Organism: Corynebacterium poyangense (Prokaryotes > Bacteria > Actinomycetota > Corynebacterium)
The steps and any description are KEGG's general ones. This genome's genes are matched to them by orthology.

## Reaction sequence 1
1. D-Fructose 6-phosphate => D-Glucosamine 6-phosphate. L-Glutamine + D-Fructose 6-phosphate <=> L-Glutamate + D-Glucosamine 6-phosphate (R00768, EC 2.6.1.16). Catalysed by glutamine---fructose-6-phosphate transaminase (isomerizing): glmS (GP475_02680).
2. D-Glucosamine 6-phosphate <=> alpha-D-Glucosamine 1-phosphate. alpha-D-Glucosamine 1-phosphate <=> D-Glucosamine 6-phosphate (R02060, EC 5.4.2.10). Catalysed by phosphoglucosamine mutase: GP475_02655.
3. alpha-D-Glucosamine 1-phosphate => N-Acetyl-alpha-D-glucosamine 1-phosphate. Acetyl-CoA + alpha-D-Glucosamine 1-phosphate <=> CoA + N-Acetyl-alpha-D-glucosamine 1-phosphate (R05332, EC 2.3.1.157). Catalysed by bifunctional UDP-N-acetylglucosamine pyrophosphorylase / glucosamine-1-phosphate N-acetyltransferase: glmU (GP475_04140).
4. N-Acetyl-alpha-D-glucosamine 1-phosphate => UDP-N-acetyl-alpha-D-glucosamine. UTP + N-Acetyl-alpha-D-glucosamine 1-phosphate <=> Diphosphate + UDP-N-acetyl-alpha-D-glucosamine (R00416, EC 2.7.7.23). Catalysed by bifunctional UDP-N-acetylglucosamine pyrophosphorylase / glucosamine-1-phosphate N-acetyltransferase: glmU.
5. UDP-N-acetyl-alpha-D-glucosamine => UDP-N-acetyl-3-(1-carboxyvinyl)-D-glucosamine. Phosphoenolpyruvate + UDP-N-acetyl-alpha-D-glucosamine <=> UDP-N-acetyl-3-(1-carboxyvinyl)-D-glucosamine + Orthophosphate (R00660, EC 2.5.1.7). Catalysed by UDP-N-acetylglucosamine 1-carboxyvinyltransferase: murA (GP475_10000).
6. UDP-N-acetyl-3-(1-carboxyvinyl)-D-glucosamine => UDP-N-acetylmuramate. UDP-N-acetylmuramate + NAD+ <=> UDP-N-acetyl-3-(1-carboxyvinyl)-D-glucosamine + NADH + H+ (R03191, EC 1.3.1.98). Catalysed by UDP-N-acetylmuramate dehydrogenase: GP475_01825. Alternatively: UDP-N-acetylmuramate + NADP+ <=> UDP-N-acetyl-3-(1-carboxyvinyl)-D-glucosamine + NADPH + H+ (R03192, EC 1.3.1.98). Catalysed by UDP-N-acetylmuramate dehydrogenase: GP475_01825.

## Reaction sequence 2
1. alpha-D-Glucose => alpha-D-Glucose 6-phosphate. ATP + alpha-D-Glucose <=> ADP + alpha-D-Glucose 6-phosphate (R01786, EC 2.7.1.2). Catalysed by glucokinase: GP475_07940, GP475_00360. Alternatively: Polyphosphate + alpha-D-Glucose <=> Polyphosphate + alpha-D-Glucose 6-phosphate (R02189, EC 2.7.1.63). Catalysed by polyphosphate glucokinase: GP475_06690.
2. alpha-D-Glucose 6-phosphate <=> D-Glucose 1-phosphate. D-Glucose 1-phosphate <=> alpha-D-Glucose 6-phosphate (R00959, EC 5.4.2.2). Catalysed by phosphoglucomutase: GP475_09955.
3. D-Glucose 1-phosphate <=> UDP-glucose. UTP + D-Glucose 1-phosphate <=> Diphosphate + UDP-glucose (R00289, EC 2.7.7.9). Catalysed by UTP--glucose-1-phosphate uridylyltransferase: GP475_03890.

## Reaction sequence 3
1. D-Fructose 6-phosphate <=> D-Mannose 6-phosphate. D-Mannose 6-phosphate <=> D-Fructose 6-phosphate (R00772, EC 5.3.1.8). Catalysed by mannose-6-phosphate isomerase: manA (GP475_03185).
2. D-Mannose 6-phosphate <=> D-Mannose 1-phosphate (R01818, EC 5.4.2.8). Catalysed by phosphomannomutase: GP475_07410, GP475_03175.
3. D-Mannose 1-phosphate <=> GDP-mannose. GTP + D-Mannose 1-phosphate <=> Diphosphate + GDP-mannose (R00885, EC 2.7.7.13). Catalysed by mannose-1-phosphate guanylyltransferase: GP475_03155.

## Reaction sequence 4
1. alpha-D-Galactose => alpha-D-Galactose 1-phosphate. ATP + alpha-D-Galactose <=> ADP + alpha-D-Galactose 1-phosphate (R01092, EC 2.7.1.6). Catalysed by galactokinase: galK (GP475_07080).
2. alpha-D-Galactose 1-phosphate <=> UDP-alpha-D-galactose. UDP-glucose + alpha-D-Galactose 1-phosphate <=> D-Glucose 1-phosphate + UDP-alpha-D-galactose (R00955, EC 2.7.7.12). Catalysed by UDPglucose--hexose-1-phosphate uridylyltransferase: galT (GP475_07085).

## Reaction sequence 5
1. UDP-glucose <=> UDP-alpha-D-galactose (R00291, EC 5.1.3.2). Catalysed by UDP-glucose 4-epimerase: galE (GP475_06745).
2. UDP-alpha-D-galactose <=> UDP-alpha-D-galactofuranose (R00505, EC 5.4.99.9). Catalysed by UDP-galactopyranose mutase: glf (GP475_11785).

## Further reactions
  UDP-glucose => UDP-glucuronate. UDP-glucose + H2O + 2 NAD+ <=> UDP-glucuronate + 2 NADH + 2 H+ (R00286, EC 1.1.1.22). Catalysed by UDPglucose 6-dehydrogenase: GP475_11280.
  D-Glucosamine 6-phosphate => D-Fructose 6-phosphate. D-Glucosamine 6-phosphate + H2O <=> D-Fructose 6-phosphate + Ammonia (R00765, EC 3.5.99.6). Catalysed by glucosamine-6-phosphate deaminase: nagB (GP475_00345).
  N-Acetyl-D-mannosamine 6-phosphate <=> N-Acetyl-D-glucosamine 6-phosphate. N-Acetyl-D-glucosamine 6-phosphate <=> N-Acetyl-D-mannosamine 6-phosphate (R02087, EC 5.1.3.9). Catalysed by N-acylglucosamine-6-phosphate 2-epimerase: GP475_00365.
  N-Acetyl-D-glucosamine 6-phosphate => D-Glucosamine 6-phosphate. N-Acetyl-D-glucosamine 6-phosphate + H2O <=> D-Glucosamine 6-phosphate + Acetate (R02059, EC 3.5.1.25). Catalysed by N-acetylglucosamine-6-phosphate deacetylase: GP475_00350.
  N-Acetyl-D-glucosamine => N-Acetyl-D-glucosamine 6-phosphate. Protein N(pi)-phospho-L-histidine + N-Acetyl-D-glucosamine <=> Protein histidine + N-Acetyl-D-glucosamine 6-phosphate (R05199, EC 2.7.1.193). Catalysed by N-acetylglucosamine PTS system EIICBA or EIICB component: GP475_10485.
  alpha-D-Glucose 6-phosphate <=> beta-D-Fructose 6-phosphate (R02740, EC 5.3.1.9). Catalysed by glucose-6-phosphate isomerase: GP475_03740.
  alpha-D-Glucose 6-phosphate <=> D-Fructose 6-phosphate (R13199, EC 5.3.1.9). Catalysed by glucose-6-phosphate isomerase: GP475_03740.
  D-Glucose 1-phosphate <=> ADP-glucose. ATP + D-Glucose 1-phosphate <=> Diphosphate + ADP-glucose (R00948, EC 2.7.7.27). Catalysed by glucose-1-phosphate adenylyltransferase: glgC (GP475_04595).
  UDP-L-arabinose <=> UDP-L-arabinofuranose (R09009, EC 5.4.99.9). Catalysed by UDP-galactopyranose mutase: glf.

This pathway is Amino sugar and nucleotide sugar metabolism - Corynebacterium poyangense.
KEGG pathway cpoy00520
Class: Metabolism > Glycan biosynthesis and metabolism

## Modules complete in this genome
  UDP-Glc biosynthesis, Glc => UDP-Glc (M00549)
  UDP-Gal biosynthesis, Gal => UDP-Gal (M00554)
  UDP-GlcNAc biosynthesis, prokaryotes, Fru-6P => UDP-GlcNAc (M00909)
  UDP-MurNAc biosynthesis, Fru-6P => UDP-MurNAc (M00995)
  UDP-Galf biosynthesis, UDP-Glc => UDP-Galf (M01004)
  GDP-Man biosynthesis, Fru-6P => GDP-Man (M01000)
